One subsystem of EMBL GEMs Streptomyces olivaceus NRRL B 3009, a genome-scale metabolic model of Streptomyces olivaceus NRRL B 3009: 6 reactions and 5 genes.
The model file names no subsystems; reactions are grouped by the subsystem or pathway that their identifiers have in BiGG, VMH, KEGG or MetaCyc, so a group may be only a fragment of its pathway.

- 3-(4-Hydroxyphenyl)pyruvate + O2 -> CO2 + Homogentisate in the cytosol. 4 Hydroxyphenylpyruvateoxygen oxidoreductase (EC 1.13.11.27), encoded by WP_031038784.1.
- O2 + Homogentisate -> H+ + 4 Maleylacetoacetate in the cytosol. Homogentisateoxygen 1 2 oxidoreductase  decyclizing (EC 1.13.11.5), encoded by WP_031040903.1.
- 4 Maleylacetoacetate -> 4 Fumarylacetoacetate in the cytosol. Maleylacetoacetate isomerase (EC 5.2.1.2), no gene assigned.
- H2O + 4 Fumarylacetoacetate -> Acetoacetate + Fumarate + H+ in the cytosol. Fumarylacetoacetase (EC 3.7.1.2), encoded by WP_031029546.1.
- 5-Carboxymethyl-2-hydroxymuconate -> 5-Carboxy-2-oxohept-3-enedioate in the cytosol. 5 carboxymethyl 2 hydroxymuconate delta isomerase (EC 5.3.3.10), no gene assigned.
- 2-Hydroxyhepta-2-4-dienedioate <-> 2-Oxohept-3-ene-1,7-dioate in the cytosol. 2-hydroxyhepta-2,4-diene-1,7-dioate isomerase, encoded by WP_031034204.1 or WP_031039034.1.

Genes: WP_031038784.1, WP_031029546.1, WP_031040903.1, WP_031034204.1, WP_031039034.1

Subsystem: Tyrosine metabolism